Aromatic Acid Breakdown in Vibrio natriegens NBRC 15636 = ATCC 14048 = DSM 759
Subsystem of model_violacein_o2 (27410/group-assignment-2021-group_1_vibrio_natriegens_2021), a genome-scale metabolic model of Vibrio natriegens NBRC 15636 = ATCC 14048 = DSM 759. It holds 3 reactions and 5 genes.
The model file names no subsystems; reactions are grouped by the subsystem or pathway that their identifiers have in BiGG, VMH, KEGG or MetaCyc, so a group may be only a fragment of its pathway.

1. HPA permease (3HOXPACt2pp)
   H+ [periplasm] + 3 Hydroxyphenylacetic acid [periplasm] => H+ [cytosol] + 3 Hydroxyphenylacetic acid [cytosol]
   Genes: WP_020334426.1

2. HPA monooxygenase (3HPAOX), EC 1.14.14.9
   H+ + NADH + O2 + 3 Hydroxyphenylacetic acid => H2O + NAD+ + 3-4-Dihydroxyphenylacetate  (cytosol)
   Genes: WP_020335114.1

3. Phenylacetic acid transport via outer membrane porin (PACt1)
   Phenylacetic acid [extracellular space] <=> Phenylacetic acid [periplasm]
   Genes: WP_020333911.1 or WP_020334970.1 or WP_020335310.1

Genes: WP_020334426.1, WP_020335114.1, WP_020333911.1, WP_020334970.1, WP_020335310.1